Valine, leucine, and isoleucine metabolism in Anaerosphaera aminiphila DSM 21120
Subsystem of EMBL GEMs Anaerosphaera aminiphila DSM 21120, a genome-scale metabolic model of Anaerosphaera aminiphila DSM 21120. It holds 15 reactions and 13 genes.
The model file names no subsystems; reactions are grouped by the subsystem or pathway that their identifiers have in BiGG, VMH, KEGG or MetaCyc, so a group may be only a fragment of its pathway.

- H+ + 2 Pyruvate => (S)-2-Acetolactate + CO2 in the cytosol. Acetolactate synthase (EC 2.2.1.6), encoded by WP_073182656.1 or WP_073184061.1 or (WP_073183102.1 and WP_073184061.1) or (WP_073184059.1 and WP_073184061.1).
- (R)-2,3-Dihydroxy-3-methylbutanoate + NADP+ <=> (S)-2-Acetolactate + H+ + NADPH in the cytosol. Ketol-acid reductoisomerase (2,3-dihydroxy-3-methylbutanoate) (EC 1.1.1.86), encoded by WP_073184058.1.
- (R)-2,3-Dihydroxy-3-methylbutanoate => 3-Methyl-2-oxobutanoate + H2O in the cytosol. Dihydroxy-acid dehydratase (2,3-dihydroxy-3-methylbutanoate) (EC 4.2.1.9), encoded by WP_073184056.1 or WP_073185044.1.
- 3-Methyl-2-oxobutanoate + Acetyl-CoA + H2O => 3-Carboxy-3-hydroxy-4-methylpentanoate + CoA + H+ in the cytosol. 2-isopropylmalate synthase (EC 2.3.3.13), encoded by WP_073184068.1.
- 2-Isopropylmaleate + H2O <=> 3-Carboxy-3-hydroxy-4-methylpentanoate in the cytosol. 2-isopropylmalate hydratase (EC 4.2.1.33), encoded by WP_073184066.1 and WP_073184118.1.
- 2-Oxoglutarate + L-Valine <=> 3-Methyl-2-oxobutanoate + L-Glutamate in the cytosol. Valine transaminase (EC 2.6.1.6), encoded by WP_073184054.1.
- 2-Oxoglutarate + L-Isoleucine <=> (S)-3-Methyl-2-oxopentanoate + L-Glutamate in the cytosol. Isoleucine transaminase (EC 2.6.1.42), encoded by WP_073184054.1.
- 2-Oxoglutarate + L-Leucine <=> 4-Methyl-2-oxopentanoate + L-Glutamate in the cytosol. Leucine transaminase (EC 2.6.1.67), encoded by WP_073184054.1.
- 3-Carboxy-2-hydroxy-4-methylpentanoate + NAD+ => 3-Carboxy-4-methyl-2-oxopentanoate + H+ + NADH in the cytosol. 3-isopropylmalate dehydrogenase (EC 1.1.1.85), encoded by WP_073184065.1.
- 3-Carboxy-4-methyl-2-oxopentanoate + H+ => 4-Methyl-2-oxopentanoate + CO2 in the cytosol. 2-Oxo-4-methyl-3-carboxypentanoate decarboxylation (EC 1.1.1.85), spontaneous (no gene).
- 3-Carboxy-2-hydroxy-4-methylpentanoate <=> 2-Isopropylmaleate + H2O in the cytosol. 3-isopropylmalate dehydratase (EC 4.2.1.33), encoded by WP_073184066.1 and WP_073184118.1.
- L-Threonine => 2-Oxobutanoate + Ammonium in the cytosol. L-threonine deaminase (EC 4.3.1.19), encoded by WP_073185753.1.
- 2-Oxobutanoate + H+ + Pyruvate => (S)-2-Aceto-2-hydroxybutanoate + CO2 in the cytosol. 2-aceto-2-hydroxybutanoate synthase (EC 2.2.1.6), encoded by (WP_073182656.1 and WP_073184059.1) or (WP_073183102.1 and WP_073184061.1) or (WP_073184059.1 and WP_073184061.1).
- (S)-2-Aceto-2-hydroxybutanoate + H+ + NADPH <=> (R)-2,3-Dihydroxy-3-methylpentanoate + NADP+ in the cytosol. Ketol-acid reductoisomerase (2-Acetolactate) (EC 1.1.1.86), encoded by WP_073184058.1.
- (R)-2,3-Dihydroxy-3-methylpentanoate => (S)-3-Methyl-2-oxopentanoate + H2O in the cytosol. Dihydroxy-acid dehydratase (2,3-dihydroxy-3-methylpentanoate) (EC 4.2.1.9), encoded by WP_073184056.1 or WP_073185044.1.

Genes: WP_073182656.1, WP_073184059.1, WP_073183102.1, WP_073184061.1, WP_073184056.1, WP_073185044.1, WP_073184054.1, WP_073184065.1, WP_073184066.1, WP_073184118.1, WP_073184068.1, WP_073184058.1, WP_073185753.1